Exchange and demand reactions in Marinobacter segnicrescens CGMCC 1 6489
Subsystem of EMBL GEMs Marinobacter segnicrescens CGMCC 1 6489, a genome-scale metabolic model of Marinobacter segnicrescens CGMCC 1 6489. It holds 138 reactions.

Boundary reactions, extracellular space, both ways: D-Glucose; H2O; H+; 2-Phosphoglycolate; D-Glycerate 2-phosphate; 3,4-Dihydroxybenzoate; L-Leucine; 3-Methylbutanoic acid; 3-Phospho-D-glycerate; L-Alanine; 4-Hydroxy-L-threonine; Chloride; L-alanine-D-glutamate-meso-2,6-diaminoheptanedioate-D-alanine; Acetoacetate; Acetaldehyde; Acetate; Choline; Cis-Aconitate; Phosphate; Ammonium; Adenine; L-Asparagine; L-Cysteine; D-Alanine; L-Glutamine; Glycine; L-Serine; L-Threonine; L-Arginine; D Arabinose; Fe3+; L-Lysine; Ornithine; L-Aspartate; Arsenite; Arsenate; Potassium; L-Proline; Cellobiose; Methanol; Butanol; Butyrate (n-C4:0); Benzoate; Calcium; Catechol; Citrate; Magnesium; Mn2+; Co2+; Zinc; Succinate; Formate; Cold adapted KDO(2)-lipid (A); Oxalate; CO2; Cu2+; Cu+; Cyanate; O2; L-Glutamate; Decanoate (n-C10:0); Deoxyribose; D-Galacturonate; Ethanolamine; Ethanol; H2; Fe2+; Formamide; Sn-Glycero-3-phosphoethanolamine; Glycerophosphoglycerol; Reduced glutathione; D-Gluconate; D-Glucuronate; Glycine betaine; Glycerol; Oxidized glutathione; Hydrogen peroxide; Guanine; Hydrogen sulfide; Hexanesulfonate; 4-Hydroxyphenylacetate; Hypoxanthine; Taurine; Isocitrate; L-Isoleucine; Indole; KDO(2)-lipid IV(A); L-Cysteate; KDO(2)-lipid (A); L-Lactate; D-Malate; Maltoheptaose; D-Mannose; Melibiose; L-Methionine; L Methionine S oxide; Molybdate; Undecaprenyl diphosphate; Methanesulfonate; Nitrite; Nitrate; Oxaloacetate; Undecaprenyl diphosphate galactose-rhamnose-mannose-abequose-acetyl; Octanoate (n-C8:0); Phenylacetic acid; Propionate (n-C3:0); 1-Propanol; L-Prolinylglycine; Putrescine; Pyridoxine; Pyruvate; Sulfate; Urate; L-Tryptophan; L-Valine; Raffinose; Spermidine; D-Ribose; Salmochelin-S4-Fe-III; Salmochelin-S4; D-Sorbitol; Sulfur; L-tartrate; Tetrathionate; Toluene; Thiosulfate; Undecaprenyl phosphate; Uracil; D-Xylose; L-Xylulose.

Boundary reactions, cytosol, leaves the system: 2-Octaprenyl-6-hydroxyphenol; P-Cresol; 4-Hydroxy-benzyl alcohol; 5'-deoxyribose; Bis-molybdopterin guanine dinucleotide; Heme O; Lipoate (protein bound); Siroheme.